EMBL GEMs Agrococcus casei LMG 22410: Fatty Acid Degradation
Organism: Agrococcus casei LMG 22410
3 reactions and 5 genes.
The model file names no subsystems; reactions are grouped by the subsystem or pathway that their identifiers have in BiGG, VMH, KEGG or MetaCyc, so a group may be only a fragment of its pathway.

1. Acyl-CoA dehydrogenase (butanoyl-CoA) (ACOAD1), EC 1.3.99.2
   Crotonoyl-CoA + H+ + NADH → Butanoyl-CoA + NAD+  (cytosol)
   Genes: CZ674_RS10510 [WP_086992482_1] or CZ674_RS13755 [WP_086993113_1]

2. Acyl-CoA dehydrogenase (hexanoyl-CoA) (ACOAD2), EC 1.3.1.44
   H+ + Trans-Hex-2-enoyl-CoA + NADH → Hexanoyl-CoA (n-C6:0CoA) + NAD+  (cytosol)
   Genes: CZ674_RS10510 [WP_086992482_1] or CZ674_RS13755 [WP_086993113_1]

3. Fatty acid  CoA ligase  tetradecanoate (FACOAL140)
   ATP + CoA + Tetradecanoate (n-C14:0) → AMP + Diphosphate + Tetradecanoyl-CoA (n-C14:0CoA)  (cytosol)
   Genes: WP_086990510.1 or WP_086992328.1 or WP_086992484.1

Genes: CZ674_RS10510, CZ674_RS13755, WP_086990510.1, WP_086992328.1, WP_086992484.1